Organism: Sinorhizobium fredii NGR234. Proteins placed by automatic annotation (unreviewed entries).

Member: anhydro-N-acetylmuramic acid kinase (EC 2.7.1.170). Genes: anmK (NGR_c15370, C3MCM6)
  1,6-anhydro-N-acetyl-beta-muramate + ATP + H2O = N-acetyl-D-muramate 6-phosphate + ADP + H(+) [RHEA:24952]

Pathway: 1,6-anhydro-N-acetylmuramate degradation (amino-sugar metabolism) in Sinorhizobium fredii NGR234.
